Organism: Wenxinia saemankumensis. Proteins placed by automatic annotation (unreviewed entries).

Sub-pathway: D-glyceraldehyde 3-phosphate and glycerone phosphate from D-glucose
Step 2 of 4: glucose-6-phosphate isomerase (EC 5.3.1.9). Genes: pgi (SAMN05444417_0111, A0A1M5ZZT9)
  alpha-D-glucose 6-phosphate = beta-D-fructose 6-phosphate [RHEA:11816]

Sub-pathway: D-glyceraldehyde 3-phosphate from glycerone phosphate
Step 1 of 1: triose-phosphate isomerase (EC 5.3.1.1). Genes: SAMN05444417_0058 (A0A1M5ZY50), tpiA (SAMN05444417_1514, A0A1M6D4Y7)
  D-glyceraldehyde 3-phosphate = dihydroxyacetone phosphate [RHEA:18585]

Sub-pathway: pyruvate from D-glyceraldehyde 3-phosphate
Step 2 of 5: phosphoglycerate kinase (EC 2.7.2.3). Genes: pgk (SAMN05444417_2836, A0A1M6GPA6)
  (2R)-3-phosphoglycerate + ATP = (2R)-3-phospho-glyceroyl phosphate + ADP [RHEA:14801]
Step 3 of 5: phosphoglycerate mutase (2,3-diphosphoglycerate-dependent) (EC 5.4.2.11); phosphoglycerate mutase (2,3-diphosphoglycerate-independent) (EC 5.4.2.12). Genes: gpmI (SAMN05444417_1703, A0A1M6E013)
  (2R)-2-phosphoglycerate = (2R)-3-phosphoglycerate [RHEA:15901]
Step 4 of 5: phosphopyruvate hydratase (EC 4.2.1.11). Genes: eno (SAMN05444417_0641, A0A1M6AV64)
  (2R)-2-phosphoglycerate = phosphoenolpyruvate + H2O [RHEA:10164]
Step 5 of 5: pyruvate kinase (EC 2.7.1.40). Genes: SAMN05444417_1940 (A0A1M6ED21)
  pyruvate + ATP = phosphoenolpyruvate + ADP + H(+) [RHEA:18157]

Not placed at a step:
Other members. Genes: SAMN05444417_2834 (A0A1M6GNY6)

Pathway: glycolysis (carbohydrate degradation) in Wenxinia saemankumensis.
